gluconeogenesis I

Organism: Salvia miltiorrhiza Bunge
Source: RedsageCyc enzyme list, placed on PMN pathways by enzyme name (computationally predicted pathway/genome database)

Steps:
1. (S)-malate + NAD+ <=> oxaloacetate + NADH + H+ (EC 1.1.1.37; MALATE-DEH-RXN)
   enzyme: malate dehydrogenase, encoded by SMIL_00028945, SMIL_00023364, SMIL_00008330, SMIL_00030129, SMIL_00004759, SMIL_00015517, SMIL_00019952, SMIL_00012365, SMIL_00012606, SMIL_00011429, SMIL_00030325, SMIL_00017598, SMIL_00017907, SMIL_00027468, SMIL_00017025, SMIL_00000496, SMIL_00001732, SMIL_00018166, SMIL_00025759, SMIL_00027360, SMIL_00027329, SMIL_00028588
2. oxaloacetate + ATP <=> CO2 + phosphoenolpyruvate + ADP (EC 4.1.1.49; PEPCARBOXYKIN-RXN)
   enzyme: phosphoenolpyruvate carboxykinase (ATP), encoded by SMIL_00006873, SMIL_00000312, SMIL_00001202
3. (S)-malate + NAD+ => pyruvate + CO2 + NADH (EC 1.1.1.38; 1.1.1.39-RXN)
   no enzyme is linked to this step in the database
4. (S)-malate + NADP+ => pyruvate + CO2 + NADPH (EC 1.1.1.40; MALIC-NADP-RXN)
   enzyme: malate dehydrogenase, encoded by SMIL_00028945, SMIL_00023364, SMIL_00008330, SMIL_00030129, SMIL_00004759, SMIL_00015517, SMIL_00019952, SMIL_00012365, SMIL_00012606, SMIL_00011429, SMIL_00030325, SMIL_00017598, SMIL_00017907, SMIL_00027468, SMIL_00017025, SMIL_00000496, SMIL_00001732, SMIL_00018166, SMIL_00025759, SMIL_00027360, SMIL_00027329, SMIL_00028588
5. H2O + pyruvate + ATP <=> 2 H+ + phosphate + phosphoenolpyruvate + AMP (EC 2.7.9.2; PEPSYNTH-RXN)
   no enzyme is linked to this step in the database
   follows step 3
6. phosphoenolpyruvate + H2O <=> 2-phospho-D-glycerate (EC 4.2.1.11; 2PGADEHYDRAT-RXN)
   enzyme: enolase, encoded by SMIL_00019644, SMIL_00007576, SMIL_00001608, SMIL_00001609, SMIL_00005770
   follows step 2
7. 2-phospho-D-glycerate <=> 3-phospho-D-glycerate (EC 5.4.2.12; 3PGAREARR-RXN)
   enzyme: 2,3-bisphosphoglycerate-independent phosphoglycerate mutase, encoded by SMIL_00015366
8. 3-phospho-D-glycerate + ATP <=> 3-phospho-D-glyceroyl phosphate + ADP (EC 2.7.2.3; PHOSGLYPHOS-RXN)
   enzyme: phosphoglycerate kinase, encoded by SMIL_00010901, SMIL_00005557, SMIL_00005558
9. H+ + 3-phospho-D-glyceroyl phosphate + NADH <=> D-glyceraldehyde 3-phosphate + phosphate + NAD+ (EC 1.2.1.12; GAPOXNPHOSPHN-RXN)
   enzyme: glyceraldehyde-3-phosphate dehydrogenase, encoded by SMIL_00015648, SMIL_00011889, SMIL_00023070, SMIL_00022823, SMIL_00024109, SMIL_00020350, SMIL_00019632, SMIL_00026061, SMIL_00005713, SMIL_00005750
10. glycerone phosphate <=> D-glyceraldehyde 3-phosphate (EC 5.3.1.1; TRIOSEPISOMERIZATION-RXN)
   enzyme: triose-phosphate isomerase, encoded by SMIL_00003254, SMIL_00007695, SMIL_00030218, SMIL_00000559
   follows step 11
11. glycerone phosphate + D-glyceraldehyde 3-phosphate <=> β-D-fructofuranose 1,6-bisphosphate (EC 4.1.2.13; F16ALDOLASE-RXN)
   enzyme: fructose-bisphosphate aldolase, encoded by SMIL_00008028, SMIL_00021425, SMIL_00000262, SMIL_00021644, SMIL_00006627, SMIL_00006738, SMIL_00002747
   follows step 9
12. β-D-fructofuranose 1,6-bisphosphate + H2O => β-D-fructofuranose 6-phosphate + phosphate (EC 3.1.3.11; F16BDEPHOS-RXN; location: periplasm (sensu Gram-negative Bacteria), cytosol)
   enzyme: fructose-1,6-bisphosphatase, encoded by SMIL_00013838, SMIL_00026873, SMIL_00028293, SMIL_00028294, SMIL_00013762, SMIL_00011974, SMIL_00021906
13. β-D-fructofuranose 6-phosphate <=> α-D-glucose 6-phosphate (EC 5.3.1.9; PGLUCISOM-RXN)
   enzyme: glucose-6-phosphate isomerase, encoded by SMIL_00020403, SMIL_00001602

Genes (64): SMIL_00028945, SMIL_00023364, SMIL_00008330, SMIL_00030129, SMIL_00004759, SMIL_00015517, SMIL_00019952, SMIL_00012365, SMIL_00012606, SMIL_00011429, SMIL_00030325, SMIL_00017598, SMIL_00017907, SMIL_00027468, SMIL_00017025, SMIL_00000496, SMIL_00001732, SMIL_00018166, SMIL_00025759, SMIL_00027360, SMIL_00027329, SMIL_00028588, SMIL_00006873, SMIL_00000312, SMIL_00001202, SMIL_00019644, SMIL_00007576, SMIL_00001608, SMIL_00001609, SMIL_00005770, SMIL_00015366, SMIL_00010901, SMIL_00005557, SMIL_00005558, SMIL_00015648, SMIL_00011889, SMIL_00023070, SMIL_00022823, SMIL_00024109, SMIL_00020350, SMIL_00019632, SMIL_00026061, SMIL_00005713, SMIL_00005750, SMIL_00003254, SMIL_00007695, SMIL_00030218, SMIL_00000559, SMIL_00008028, SMIL_00021425, SMIL_00000262, SMIL_00021644, SMIL_00006627, SMIL_00006738, SMIL_00002747, SMIL_00013838, SMIL_00026873, SMIL_00028293, SMIL_00028294, SMIL_00013762, SMIL_00011974, SMIL_00021906, SMIL_00020403, SMIL_00001602

Identifier: GLUCONEO-PWY
Pathway class: Gluconeogenesis
Linked pathways: (S)-malate -> acetyl-CoA + H2O + glyoxylate => H+ + (S)-malate + coenzyme A
Evidence in the reference record: experimental

Summary (from the reference record of this pathway):
Gluconeogenesis is the generation of glucose from non-sugar carbon substrates like pyruvate, lactate, glycerol and a variety of amino acids. The conversion of amino acids into sugars occurs through the release of acetyl-CoA during their oxidation (e.g. fatty acid β-oxidation II (peroxisome)), which is then converted into oxaloacetate via the glyoxylate cycle. Pyruvate orthophosphate dikinase (PPDK), which catalyzes the conversion of pyruvate into phosphoenolpyruvate (PEP), is known for its role in C4 photosynthesis but has no established function in C3 plants. In Arabidopsis thaliana, one gene is thought to encode this enzyme. It has been proposed that it might provide a source of PEP to gluconeogenesis although this remains to be ascertained [PMID 16915520]. Although many of the steps in the gluconeogenesis pathways are shared with those of the glycolysis IV (plant cytosol), gluconeogenesis cannot be considered as a reversible occurrence of glycolysis because the three irreversible steps in glycolysis are bypassed in gluconeogenesis. Indeed, this mechanism ensures that both pathways do not function at the same time. One of these bypasses is the conversion step from fructose 1,6-bisphosphate to β-D-fructofuranose 6-phosphate: the glycolytic reaction is irreversibly catalyzed by phosphofructokinase, whereas, in gluconeogenesis, this is performed by a fructose-1.6-bisphosphatase. Further details concerning the regulation of gluconeogenesis/glycolysis can be found in. Note: The existence of this pathway in poplar has been computationally predicted. A preliminary review by a curator, based on various criteria, indicates that the pathway might be relevant in poplar. Nevertheless, the existence of this pathway in poplar has not been experimentally verified. For more information on the pathway please refer to the corresponding PlantCyc pathway linked to this page.
